Organism: Davidia involucrata
Source: MapMan bin assignment (PLAZA 5.0)

Genes assigned to this bin (5):
Dinv38345 Dinv13590 Dinv22919 Dinv11273 Dinv41285

MapMan bin: Multi-process regulation > Rop-GTPase regulatory system > GTPase interactive protein kinase (RBK/RRK)
Identifier: 27.4.7
Parent bin: Multi-process regulation > Rop-GTPase regulatory system
